Rhizobium leguminosarum bv. trifolii 9B
=======================================

Carbohydrate-active enzymes of this genome, by CAZy family (locus or protein name [GenBank protein]).
Taxonomy ID: 386
Lineage: cellular organisms; Bacteria; Pseudomonadati; Pseudomonadota; Alphaproteobacteria; Hyphomicrobiales; Rhizobiaceae; Rhizobium/Agrobacterium group; Rhizobium; Rhizobium leguminosarum
Glycoside Hydrolases (GH) in 88 proteins; GlycosylTransferases (GT) in 74 proteins; Polysaccharide Lyases (PL) in 2 proteins; Carbohydrate Esterases (CE) in 6 proteins; Carbohydrate-Binding Modules (CBM) in 9 proteins

GH1 (1): HA461_02850 [QIO50169.1]
GH2 (4): HA461_02440 [QIO50092.1]; HA461_21100 [QIO53508.1]; HA461_00670 [QIO49766.1]; HA461_09910 [QIO51470.1]
GH3 (5): HA461_13255 (NagZ) [QIO52082.1]; HA461_26060 [QIO54647.1]; HA461_29125 [QIO55261.1]; HA461_24930 [QIO54455.1]; HA461_01210 [QIO49868.1]
GH4 (3): HA461_24555 [QIO54385.1]; HA461_28495 [QIO55143.1]; HA461_28520 [QIO55148.1]
GH5 (2): HA461_22405 [QIO53750.1]; HA461_17090 [QIO52794.1]
GH8 (1): HA461_14930 [QIO52388.1]
GH10 (1): HA461_05270 [QIO54061.1]
GH12 (1): HA461_33370 [QIO56162.1]
GH13 (6): HA461_05770 [QIO50704.1]; HA461_11815 [QIO51821.1]; HA461_10975 [QIO51668.1]; HA461_27575 (TreS) [QIO54923.1]; HA461_19750 [QIO53260.1]; HA461_27980 (TreY) [QIO55051.1]
GH15 (1): HA461_09060 [QIO51315.1]
GH16 (1): HA461_04335 [QIO50446.1]
GH19 (1): HA461_16165 [QIO52620.1]
GH20 (2): HA461_29475 [QIO55327.1]; HA461_02565 [QIO50116.1]
GH23 (6): HA461_15720 [QIO52540.1]; HA461_32955 [QIO56009.1]; HA461_13480 [QIO52124.1]; HA461_32975 [QIO56013.1]; HA461_07265 [QIO50982.1]; HA461_07240 [QIO50977.1]
GH24 (1): HA461_17250 [QIO52824.1]
GH25 (3): HA461_11065 [QIO51685.1]; HA461_07220 [QIO50973.1]; HA461_15500 [QIO52497.1]
GH26 (2): HA461_23385 [QIO53935.1]; HA461_20845 [QIO54221.1]
GH28 (1): HA461_27480 [QIO54904.1]
GH29 (1): HA461_30480 [QIO55534.1]
GH32 (1): HA461_26975 [QIO54814.1]
GH33 (1): HA461_32410 [QIO55901.1]
GH38 (1): HA461_24980 [QIO54463.1]
GH39 (2): HA461_30520 [QIO55542.1]; HA461_01565 [QIO49934.1]
GH42 (2): HA461_04430 [QIO50463.1]; HA461_08330 [QIO51185.1]
GH43+CBM91 (1): HA461_09930 [QIO51473.1]
GH51 (1): HA461_28655 [QIO55173.1]
GH77 (1): HA461_27625 (MalQ) [QIO54933.1]
GH78 (1): HA461_30410 [QIO55523.1]
GH88 (1): HA461_27365 [QIO54884.1]
GH94 (1): HA461_29540 [QIO55339.1]
GH95 (1): HA461_26495 [QIO54725.1]
GH102 (1): HA461_23740 [QIO53997.1]
GH103 (4): HA461_07215 [QIO50972.1]; HA461_22945 [QIO53851.1]; HA461_00110 [QIO54011.1]; HA461_03315 [QIO50254.1]
GH105 (1): HA461_27475 [QIO54903.1]
GH106 (1): HA461_26020 [QIO54639.1]
GH127 (2): HA461_01785 [QIO49973.1]; HA461_30440 [QIO55528.1]
GH141 (1): HA461_32280 [QIO55880.1]
GH144 (1): HA461_00730 [QIO49778.1]
GH151 (1): HA461_26480 [QIO54722.1]
GH154 (2): HA461_27345 [QIO54880.1]; HA461_23370 [QIO53932.1]
GHnc (7): HA461_19860 [QIO54216.1]; HA461_20715 [QIO53443.1]; HA461_11820 [QIO51822.1]; HA461_08725 [QIO51256.1]; HA461_05195 [QIO50598.1]; HA461_04460 [QIO50469.1]; HA461_08720 [QIO51255.1]
GHnc+GH13 (1): HA461_27570 [QIO54922.1]
GT1 (4): HA461_28125 [QIO55077.1]; HA461_28115 [QIO55075.1]; HA461_05220 (fragment) [QIO50603.1]; HA461_05215 (fragment) [QIO50602.1]
GT2 (23): HA461_22220 [QIO53716.1]; HA461_05330 [QIO50621.1]; HA461_05350 [QIO50625.1]; HA461_33895 (NodC) [QIO56141.1]; HA461_17125 [QIO52801.1]; HA461_17290 [QIO52831.1]; HA461_20840 [QIO53465.1]; HA461_19465 [QIO53209.1]; HA461_15890 [QIO52571.1]; HA461_30335 [QIO55509.1]; HA461_05355 [QIO50626.1]; HA461_15035 [QIO52408.1]; HA461_05230 [QIO50605.1]; HA461_32295 [QIO55882.1]; HA461_32255 [QIO55875.1]; HA461_19470 [QIO53210.1]; HA461_23395 [QIO53937.1]; HA461_17100 [QIO52796.1]; HA461_15030 [QIO52407.1]; HA461_05225 [QIO50604.1]; HA461_14940 (BcsA) [QIO52390.1]; HA461_07830 [QIO51090.1]; HA461_05235 [QIO50606.1]
GT2+CEnc (1): HA461_05335 [QIO50622.1]
GT4 (16): HA461_04325 [QIO50444.1]; HA461_05265 [QIO50611.1]; HA461_19400 [QIO54211.1]; HA461_19375 [QIO53193.1]; HA461_28120 [QIO55076.1]; HA461_32300 [QIO55883.1]; HA461_17120 [QIO52800.1]; HA461_04320 [QIO50443.1]; HA461_14845 [QIO52374.1]; HA461_06405 [QIO50824.1]; HA461_20220 [QIO53352.1]; HA461_32305 [QIO55884.1]; HA461_00675 [QIO49767.1]; HA461_28200 [QIO55091.1]; HA461_05720 [QIO50694.1]; HA461_00685 [QIO49769.1]
GT5 (1): HA461_03125 (GlgA) [QIO50220.1]
GT8 (3): HA461_03865 [QIO50363.1]; HA461_04280 [QIO50436.1]; HA461_06320 [QIO50807.1]
GT19 (1): HA461_12620 (LpxB) [QIO51968.1]
GT20 (1): HA461_21120 (OtsA) [QIO53512.1]
GT25 (1): HA461_17775 (fragment) [QIO52909.1]
GT25+GH16 (1): HA461_26685 [QIO54759.1]
GT26 (2): HA461_19785 [QIO53267.1]; HA461_32275 [QIO55879.1]
GT28 (1): HA461_07330 (MurG) [QIO50994.1]
GT30 (1): HA461_19040 [QIO53134.1]
GT35 (1): HA461_03140 [QIO50223.1]
GT41 (1): HA461_19905 [QIO53289.1]
GT51 (5): HA461_27985 (PbpC) [QIO55052.1]; HA461_22820 [QIO53828.1]; HA461_14395 [QIO52290.1]; HA461_00490 (MtgA) [QIO49730.1]; HA461_16340 [QIO52654.1]
GT83 (3): HA461_15900 [QIO52573.1]; HA461_15885 [QIO52570.1]; HA461_15895 [QIO52572.1]
GT84+GH189+GH94 (1): HA461_00405 [QIO49713.1]
GT102 (1): HA461_15055 [QIO52412.1]
GT119 (1): HA461_07325 (FtsW) [QIO50993.1]
GT121 (1): HA461_32650 [QIO55947.1]
GTnc (4): HA461_18880 [QIO53106.1]; HA461_04275 [QIO50435.1]; HA461_19445 [QIO53205.1]; HA461_04300 [QIO54045.1]
PL33 (1): HA461_27380 [QIO54887.1]
PLnc (1): HA461_12835 [QIO52009.1]
CE4 (3): HA461_05540 (PuuE) [QIO50659.1]; HA461_15335 [QIO52467.1]; HA461_33900 (NodB) [QIO56142.1]
CE9 (1): HA461_00625 (NagA) [QIO49757.1]
CE11 (1): HA461_07380 [QIO51004.1]
CBM48+GH13 (5): HA461_03135 (GlgB) [QIO50222.1]; HA461_27580 (GlgB) [QIO54924.1]; HA461_27620 (TreZ) [QIO54932.1]; HA461_03115 (GlgX) [QIO50218.1]; HA461_28710 (GlgX) [QIO55183.1]
CBM50 (2): HA461_03350 [QIO50261.1]; HA461_15545 [QIO52506.1]
CBM50+CBM50 (1): HA461_13210 [QIO52073.1]